Organism: Canis lupus familiaris

Receptors in cell-cell communication lists:
1. LEPR: listed by ConnectomeDB2025; inferred from the human pair; PMID 11344130

Ligand: APOD